Organism: Danio rerio

Receptors in cell-cell communication lists:
- csf3r: listed by CellChatDB, ConnectomeDB2025; CSF3 signalling; secreted signaling; KEGG: mmu04060; inferred from the human pair; PMID 10364174, 11091218, 16492764

Ligand: csf3a